# Lipid metabolism > phytosterol biosynthesis > plant sterol pathway > sterol delta24 reductase

Organism: Marchantia polymorpha
Source: MapMan bin assignment (PLAZA 5.0)

Genes assigned to this bin (2):
- Mapoly0153s0024
- Mapoly0190s0010

Identifier: 5.5.1.7
Parent bin: Lipid metabolism > phytosterol biosynthesis > plant sterol pathway
